Glycosaminoglycan biosynthesis - heparan sulfate / heparin - Adelges cooleyi (spruce gall adelgid)
KEGG pathway acoo00534
Organism: Adelges cooleyi (spruce gall adelgid) (Eukaryotes > Animals > Insects > other Insecta)
The steps and any description are KEGG's general ones. This genome's genes are matched to them by orthology.
Class: Metabolism > Glycan biosynthesis and metabolism

Glycosaminoglycan biosynthesis, linkage tetrasaccharide (module M00057, complete in this genome):
1. [Protein]-L-serine => (Xyl)1 (Ser)1. UDP-D-xylose + [Protein]-L-serine <=> UDP + G00154 (R05925, EC 2.4.2.26). Catalysed by protein xylosyltransferase: oxt (126837980).
2. (Xyl)1 (Ser)1 => (Gal)1 (Xyl)1 (Ser)1. UDP-D-galactose + G00154 <=> UDP + G00155 (R05926, EC 2.4.1.133). Catalysed by xylosylprotein 4-beta-galactosyltransferase: beta4GalT7 (126842812).
3. (Gal)1 (Xyl)1 (Ser)1 => (Gal)2 (Xyl)1 (Ser)1. UDP-D-galactose + G00155 <=> UDP + G00156 (R05927, EC 2.4.1.134). Catalysed by galactosylxylosylprotein 3-beta-galactosyltransferase: 126838762.
4. (Gal)2 (Xyl)1 (Ser)1 => (Gal)2 (GlcA)1 (Xyl)1 (Ser)1. UDP-D-glucuronate + G00156 <=> UDP + G00157 (R05928, EC 2.4.1.135). Catalysed by galactosylgalactosylxylosylprotein 3-beta-glucuronosyltransferase 3: GlcAT-I (126834851).

Glycosaminoglycan biosynthesis, heparan sulfate backbone (module M00059, complete in this genome):
1. (Gal)2 (GlcA)1 (Xyl)1 (Ser)1 => (Gal)2 (GlcA)1 (GlcNAc)1 (Xyl)1 (Ser)1. UDP-N-acetyl-D-glucosamine + G00157 <=> UDP + G00162 (R05930, EC 2.4.1.223). Catalysed by alpha-1,4-N-acetylglucosaminyltransferase EXTL3: botv (126840666).
2. (Gal)2 (GlcA)1 (GlcNAc)1 (Xyl)1 (Ser)1 => (Gal)2 (GlcA)2 (GlcNAc)1 (Xyl)1 (Ser)1. UDP-D-glucuronate + G00162 <=> UDP + G00163 (R05935, EC 2.4.1.225). Catalysed by glucuronyl/N-acetylglucosaminyl transferase EXT1: ttv (126835201); glucuronyl/N-acetylglucosaminyl transferase EXT2: sotv (126846336).
3. (Gal)2 (GlcA)2 (GlcNAc)1 (Xyl)1 (Ser)1 => (Gal)2 (GlcA)2 (GlcNAc)2 (Xyl)1 (Ser)1. UDP-N-acetyl-D-glucosamine + G00163 <=> UDP + G00164 (R05936, EC 2.4.1.224). Catalysed by alpha-1,4-N-acetylglucosaminyltransferase EXTL3: botv.

Further reactions:
  G00164 + UDP-D-glucuronate <=> G00165 + UDP (R10138, EC 2.4.1.225). Catalysed by glucuronyl/N-acetylglucosaminyl transferase EXT1: ttv; glucuronyl/N-acetylglucosaminyl transferase EXT2: sotv.
  G00165 + UDP-N-acetyl-D-glucosamine <=> G13062 + UDP (R10139, EC 2.4.1.224). Catalysed by glucuronyl/N-acetylglucosaminyl transferase EXT1: ttv; glucuronyl/N-acetylglucosaminyl transferase EXT2: sotv.

Other genes on the map:
  Hsepi (126844264): D-glucuronyl C5-epimerase [K01793; EC 5.1.3.17]
  Hs2st (126836439): heparan sulfate 2-O-sulfotransferase HS2ST1 [K02513; EC 2.8.2.-]
  Hs6st (126840800): heparan sulfate 6-O-sulfotransferase HS6ST1 [K02514; EC 2.8.2.-]
  sfl (126834586): bifunctional heparan sulfate N-deacetylase/N-sulfotransferase [K02577; EC 3.5.1.-, 2.8.2.8]
  126833541: heparan sulfate glucosamine 3-O-sulfotransferase 1-like [K08104; EC 2.8.2.23]

Modules complete in this genome:
  Glycosaminoglycan biosynthesis, linkage tetrasaccharide (M00057)
  Glycosaminoglycan biosynthesis, heparan sulfate backbone (M00059)
